Methionine salvage pathway

Organism: Triticum spelta subsp. spelta
Source: Plant Reactome R-TSP-1119624; GO: L-methionine salvage (GO:0071267)

Inferred computationally, by protein orthology, from the curated rice pathway; names of forms and residue numbers follow that pathway's proteins.

Parent pathway: Amino acid metabolism

Steps in order:

Step 1. Methionine adenosyltransferase
Inputs: L-Met + ATP + H2O
Outputs: AdoMet + Pi + PPi
Compartment: cytosol
Catalysed by: S-adenosylmethionine synthetases, methionine adenosyltransferase activity (EC 2.5.1.6)
Where:
  L-Met = L-methionine zwitterion
  AdoMet = S-adenosyl-L-methionine zwitterion
  S-adenosylmethionine synthetases = any of Homologues of S-adenosylmethionine synthetase 2 (LOC_OS07G29440.1), Homologues of S-adenosylmethionine synthetase (LOC_OS01G18860.1)
  Homologues of S-adenosylmethionine synthetase 2 (LOC_OS07G29440.1) = any of TraesTSP3B01G255200, TraesTSP2D01G048700, TraesTSP6B01G297200, TraesTSP6A01G228200, TraesTSP6D01G244500, TraesTSP3D01G219900, TraesTSP3A01G218000, TraesTSP6B01G297300, TraesTSP6A01G228300, TraesTSP6D01G244600
  Homologues of S-adenosylmethionine synthetase (LOC_OS01G18860.1) = any of TraesTSP6B01G213900, TraesTSP6A01G144300
Follows, from another pathway: 5-methyltetrahydropteroyltriglutamate--homocysteine S-methyltransferase (in S-adenosyl-L-methionine cycle)
Followed by: step 2

Step 2. 1-aminocyclopropane-1-carboxylate synthase
Inputs: AdoMet
Outputs: 5'-methylthioadenosine + 1-aminocyclopropane-1-carboxylate
Compartment: cytosol
Catalysed by: aminocyclopropane carboxylate synthetase, 1-aminocyclopropane-1-carboxylate synthase activity (EC 4.4.1.14)
Where:
  5'-methylthioadenosine = 5'-S-methyl-5'-thioadenosine
  1-aminocyclopropane-1-carboxylate = 1-aminocyclopropanecarboxylic acid
  aminocyclopropane carboxylate synthetase = any of Homologues of aminocyclopropane carboxylate synthase (LOC_OS04G48850.1), Homologues of aminocyclopropane carboxylate synthase (LOC_OS05G25490.1), Homologues of aminocyclopropane carboxylase synthase (LOC_OS03G51740.1)
  Homologues of aminocyclopropane carboxylate synthase (LOC_OS04G48850.1) = any of TraesTSP2D01G428300, TraesTSP2B01G451400, TraesTSP2A01G426100
  Homologues of aminocyclopropane carboxylate synthase (LOC_OS05G25490.1) = any of TraesTSP3D01G124800, TraesTSP3A01G115600, TraesTSP3B01G148300
  Homologues of aminocyclopropane carboxylase synthase (LOC_OS03G51740.1) = any of TraesTSP4D01G061100, TraesTSP4A01G267100, TraesTSP4B01G061100
Followed by: step 3
Leads on, in another pathway, to: 1-aminocyclopropane-1-carboxylate oxidase (in Ethylene biosynthesis from methionine)

Step 3. Methylthioadenosine nucleosidase
Inputs: 5'-methylthioadenosine + H2O
Outputs: 5-methylthioribose + Ade
Compartment: cytosol
Catalysed by: Homologues of MTA/SAH nucleosidase (LOC_OS06G02220.1), methylthioadenosine nucleosidase activity (EC 3.2.2.16)
Where:
  5-methylthioribose = S-methyl-5-thio-D-ribose
  Ade = adenine
  Homologues of MTA/SAH nucleosidase (LOC_OS06G02220.1) = any of TraesTSP3B01G518200, TraesTSP4A01G491700, TraesTSP3D01G472800, TraesTSP7A01G032400, TraesTSP7D01G034300, TraesTSP1B01G064100
Followed by: step 4

Step 4. 5-methylthioribose kinase
Inputs: ATP + 5-methylthioribose
Outputs: ADP + 5-methylthioribose-1-phosphate
Compartment: cytosol
Catalysed by: Homologues of methylthioribose kinase (LOC_OS04G57410.1), S-methyl-5-thioribose kinase activity (EC 2.7.1.100)
Where:
  5-methylthioribose-1-phosphate = S-methyl-5-thio-alpha-D-ribose 1-phosphate
  Homologues of methylthioribose kinase (LOC_OS04G57410.1) = any of TraesTSP2B01G621900, TraesTSP2A01G587100, TraesTSP2D01G597200
Followed by: step 5

Step 5. 5-methylthioribose-1-phosphate isomerase
Inputs: 5-methylthioribose-1-phosphate
Outputs: 5-methylthioribulose-1-phosphate
Compartment: cytosol
Catalysed by: Homologues of methylthioribose-1-phosphate isomerase (LOC_OS11G11050.1), S-methyl-5-thioribose-1-phosphate isomerase activity (EC 5.3.1.23)
Where:
  5-methylthioribulose-1-phosphate = S-methyl-5-thio-D-ribulose 1-phosphate
  Homologues of methylthioribose-1-phosphate isomerase (LOC_OS11G11050.1) = any of TraesTSP4B01G113700, TraesTSP4D01G110500, TraesTSP4A01G212900

Members (33): TraesTSP1B01G064100, TraesTSP2A01G426100, TraesTSP2A01G587100, TraesTSP2B01G451400, TraesTSP2B01G621900, TraesTSP2D01G048700, TraesTSP2D01G428300, TraesTSP2D01G597200, TraesTSP3A01G115600, TraesTSP3A01G218000, TraesTSP3B01G148300, TraesTSP3B01G255200, TraesTSP3B01G518200, TraesTSP3D01G124800, TraesTSP3D01G219900, TraesTSP3D01G472800, TraesTSP4A01G212900, TraesTSP4A01G267100, TraesTSP4A01G491700, TraesTSP4B01G061100, TraesTSP4B01G113700, TraesTSP4D01G061100, TraesTSP4D01G110500, TraesTSP6A01G144300, TraesTSP6A01G228200, TraesTSP6A01G228300, TraesTSP6B01G213900, TraesTSP6B01G297200, TraesTSP6B01G297300, TraesTSP6D01G244500, TraesTSP6D01G244600, TraesTSP7A01G032400, TraesTSP7D01G034300